Pathway: Chloroalkane and chloroalkene degradation - Bdellovibrio reynosensis
KEGG pathway brey00625
Organism: Bdellovibrio reynosensis (Prokaryotes > Bacteria > Bdellovibrionota > Bdellovibrio)
Genes are placed on KEGG's reference pathway by orthology. The organism may not use every step.
Only part of this genome's gene assignments is listed here.
Class: Metabolism > Xenobiotics biodegradation and metabolism

[Reactions]
Chloroacetaldehyde => Chloroacetic acid. Chloroacetaldehyde + NAD+ + H2O <=> Chloroacetic acid + NADH + H+ (R05286, EC 1.2.1.3). Catalysed by aldehyde dehydrogenase (NAD+): MNR06_02285.
Chloroacetic acid => Glycolate. Chloroacetic acid + H2O <=> Glycolate + Hydrochloric acid (R05287, EC 3.8.1.2). Catalysed by 2-haloacid dehalogenase: MNR06_03295.
trans-3-Chloroallyl aldehyde => trans-3-Chloroacrylic acid. trans-3-Chloroallyl aldehyde + H2O <=> trans-3-Chloroacrylic acid + 2 H+ (R05237, EC 1.2.1.3). Catalysed by aldehyde dehydrogenase (NAD+): MNR06_02285.
cis-3-Chloroallyl aldehyde => cis-3-Chloroacrylic acid. cis-3-Chloroallyl aldehyde + H2O <=> cis-3-Chloroacrylic acid + 2 H+ (R05238, EC 1.2.1.3). Catalysed by aldehyde dehydrogenase (NAD+): MNR06_02285.
